EMBL GEMs Thiorhodospira sibirica ATCC 700588: Glycolysis / Gluconeogenesis
Organism: Thiorhodospira sibirica ATCC 700588
21 reactions and 30 genes.
The model file names no subsystems; reactions are grouped by the subsystem or pathway that their identifiers have in BiGG, VMH, KEGG or MetaCyc, so a group may be only a fragment of its pathway.

1. Enolase (ENO), EC 4.2.1.11
   D-Glycerate 2-phosphate <=> H2O + Phosphoenolpyruvate  (cytosol)
   Genes: WP_006787125.1

2. Pyruvate kinase (PYK), EC 2.7.1.40
   ADP + H+ + Phosphoenolpyruvate => ATP + Pyruvate  (cytosol)
   Genes: WP_006787539.1 or WP_040852032.1

3. Pyruvate dehydrogenase (PDH), EC 2.3.1.12
   CoA + NAD+ + Pyruvate => Acetyl-CoA + CO2 + NADH  (cytosol)
   Genes: (WP_006787179.1 and WP_006787180.1 and WP_006787461.1) or (WP_006787179.1 and WP_006787180.1 and WP_006788069.1) or (WP_006787179.1 and WP_006787180.1 and WP_006788800.1)

4. Pyruvate-ferredoxin oxidoreductase (POR_syn), EC 1.2.7.1, 1.2.7.11
   CoA + Pyruvate + 2 Oxidized ferredoxin => Acetyl-CoA + CO2 + H+ + 2 Reduced ferredoxin  (cytosol)
   Genes: WP_006787952.1

5. Phosphoenolpyruvate synthase (PPS), EC 2.7.9.2
   ATP + H2O + Pyruvate => AMP + 2 H+ + Phosphoenolpyruvate + Phosphate  (cytosol)
   Genes: WP_006787943.1

6. Hexokinase (D-glucose:ATP) (HEX1), EC 2.7.1.2
   ATP + D-Glucose => ADP + D-Glucose 6-phosphate + H+  (cytosol)
   Genes: WP_006788388.1

7. Glucose-6-phosphate isomerase (PGI), EC 5.3.1.9
   D-Glucose 6-phosphate <=> D-Fructose 6-phosphate  (cytosol)
   Genes: WP_006786018.1

8. Phosphofructokinase (PFK), EC 2.7.1.11
   ATP + D-Fructose 6-phosphate => ADP + D-Fructose 1,6-bisphosphate + H+  (cytosol)
   Genes: WP_006788784.1

9. Fructose-bisphosphate aldolase (FBA), EC 4.1.2.13
   D-Fructose 1,6-bisphosphate <=> Dihydroxyacetone phosphate + Glyceraldehyde 3-phosphate  (cytosol)
   Genes: WP_006787538.1

10. Triose-phosphate isomerase (TPI), EC 5.3.1.1
   Dihydroxyacetone phosphate <=> Glyceraldehyde 3-phosphate  (cytosol)
   Genes: WP_006788534.1

11. Glyceraldehyde-3-phosphate dehydrogenase (GAPD), EC 1.2.1.59
   Glyceraldehyde 3-phosphate + NAD+ + Phosphate <=> 3-Phospho-D-glyceroyl phosphate + H+ + NADH  (cytosol)
   Genes: WP_006787541.1

12. Phosphoglycerate kinase (PGK), EC 2.7.2.3
   3-Phospho-D-glycerate + ATP <=> 3-Phospho-D-glyceroyl phosphate + ADP  (cytosol)
   Genes: WP_006787540.1 or WP_006788534.1

13. Fructose-bisphosphatase (FBP), EC 3.1.3.11
   D-Fructose 1,6-bisphosphate + H2O => D-Fructose 6-phosphate + Phosphate  (cytosol)
   Genes: WP_006787748.1 or WP_040851864.1

14. PEPCK re (PEPCK_re), EC 4.1.1.32
   GTP + Oxaloacetate => CO2 + GDP + Phosphoenolpyruvate  (cytosol)
   Genes: WP_006786863.1

15. Phosphoglycerate mutase (PGM), EC 5.4.2.12
   D-Glycerate 2-phosphate <=> 3-Phospho-D-glycerate  (cytosol)
   Genes: WP_006786894.1 or WP_006787783.1

16. 1,4-alpha-glucan branching enzyme (glycogen -> bglycogen) (GLBRAN2), EC 2.4.1.18
   Glycogen => Branching glycogen  (cytosol)
   Genes: WP_006787723.1

17. Glycogen phosphorylase (GLCP2), EC 2.4.1.1
   Branching glycogen + Phosphate => D-Glucose 1-phosphate  (cytosol)
   Genes: WP_006787109.1

18. Glucose-1-phosphate adenylyltransferase (GLGC), EC 2.7.7.27
   ATP + D-Glucose 1-phosphate + H+ => ADPglucose + Diphosphate  (cytosol)
   Genes: WP_006787741.1 or WP_040853401.1

19. Glycogen synthase (ADPGlc) (GLCS1), EC 2.4.1.21
   ADPglucose => ADP + Glycogen + H+  (cytosol)
   Genes: WP_006786363.1 or WP_006788073.1

20. Glycogen phosphorylase (GLCP)
   Glycogen + Phosphate => D-Glucose 1-phosphate  (cytosol)
   Genes: WP_006787109.1 or WP_006787358.1 or WP_006787723.1

21. Glycogen debranching enzyme (bglycogen -> glycogen) (GLDBRAN2), EC 2.4.1.18
   Branching glycogen => Glycogen  (cytosol)
   Genes: WP_006788783.1

Genes: WP_006787125.1, WP_006787538.1, WP_006787748.1, WP_040851864.1, WP_006787541.1, WP_006787723.1, WP_006787109.1, WP_006787358.1, WP_006786363.1, WP_006788073.1, WP_006788783.1, WP_006787741.1, WP_040853401.1, WP_006788388.1, WP_006787179.1, WP_006787180.1, WP_006787461.1, WP_006788069.1, WP_006788800.1, WP_006786863.1, WP_006788784.1, WP_006786018.1, WP_006787540.1, WP_006788534.1, WP_006786894.1, WP_006787783.1, WP_006787952.1, WP_006787943.1, WP_006787539.1, WP_040852032.1